A KEGG organism pathway
Organism: Neoundibacterium parvum (Prokaryotes > Bacteria > Betaproteobacteria > Neoundibacterium)
Projected from a reference pathway through KEGG orthologs, so not all of it need apply to this organism.

## Interactions and regulation (reference wiring, genes placed by orthology)
* Key: -> activation, -| inhibition, => induced expression, =| repressed expression, --- binding, -+- dissociation, ..> indirect effect, -/- lost interaction, ... state change.
* ptsP -> EJN92_06925 [ptsH] (phosphorylation)
* EJN92_06925 [ptsH] -> EJN92_06930 [manXa] (phosphorylation)
* EJN92_06930 [manXa] is linked to D-Mannose 6-phosphate (relation type not given)
* D-Mannose is linked to EJN92_06930 [manXa] (relation type not given)
* Nitrogen is linked to EJN92_12515 [ptsN] (relation type not given)

## Genes
* ptsP (EJN92_06920): phosphoenolpyruvate--protein phosphotransferase [K08483; EC 2.7.3.9]
* EJN92_06925: HPr family phosphocarrier protein [K02784]
* EJN92_06930: PTS fructose transporter subunit IIA [K02793; EC 2.7.1.191]
* EJN92_12515: PTS sugar transporter subunit IIA [K02806; EC 2.7.1.-]

Name of this pathway: Phosphotransferase system (PTS) - Neoundibacterium parvum
KEGG pathway upv02060
Class: Environmental Information Processing > Membrane transport
